# Glyoxylate and dicarboxylate metabolism - Kitasatospora sp. MMS16-BH015
KEGG pathway kit00630
Organism: Kitasatospora sp. MMS16-BH015 (Prokaryotes > Bacteria > Actinomycetota > Kitasatospora)
The steps and any description are KEGG's general ones. This genome's genes are matched to them by orthology.
Only part of this genome's gene assignments is listed here.
Class: Metabolism > Carbohydrate metabolism

Propanoyl-CoA metabolism, propanoyl-CoA => succinyl-CoA (module M00741, complete in this genome):
1. Propanoyl-CoA => (S)-Methylmalonyl-CoA. ATP + Propanoyl-CoA + HCO3- <=> ADP + Orthophosphate + (S)-Methylmalonyl-CoA (R01859, EC 6.4.1.3). Catalysed by propionyl-CoA carboxylase alpha subunit: CFP65_0259; propionyl-CoA carboxylase beta subunit: CFP65_5754; acetyl-CoA/propionyl-CoA/long-chain acyl-CoA carboxylase, biotin carboxylase, biotin carboxyl carrier protein: CFP65_2785; propionyl-CoA/long-chain acyl-CoA carboxylase carboxyl transferase subunit: CFP65_2781.
2. (S)-Methylmalonyl-CoA => (R)-Methylmalonyl-CoA. (R)-Methylmalonyl-CoA <=> (S)-Methylmalonyl-CoA (R02765, EC 5.1.99.1). Catalysed by methylmalonyl-CoA/ethylmalonyl-CoA epimerase: CFP65_4997.
3. (R)-Methylmalonyl-CoA <=> Succinyl-CoA (R00833, EC 5.4.99.2). Catalysed by methylmalonyl-CoA mutase: CFP65_0720, CFP65_0721; methylmalonyl-CoA mutase, N-terminal domain: CFP65_0765.

Glyoxylate cycle (module M00012, partly present):
1. Acetyl-CoA + Oxaloacetate <=> Citrate. Citrate + CoA <=> Acetyl-CoA + H2O + Oxaloacetate (R00351, EC 2.3.3.1). Catalysed by citrate synthase: CFP65_4425, CFP65_5310, CFP65_6759, CFP65_6760.
2. Citrate <=> cis-Aconitate. Citrate <=> cis-Aconitate + H2O (R01325, EC 4.2.1.3). Catalysed by aconitate hydratase: CFP65_2408.
3. cis-Aconitate <=> Isocitrate. Isocitrate <=> cis-Aconitate + H2O (R01900, EC 4.2.1.3). Catalysed by aconitate hydratase: CFP65_2408.
4. Isocitrate => Glyoxylate. Reaction R00479.
5. Acetyl-CoA + Glyoxylate <=> (S)-Malate. (S)-Malate + CoA <=> Acetyl-CoA + H2O + Glyoxylate (R00472, EC 2.3.3.9). Catalysed by malate synthase: CFP65_6300.
6. (S)-Malate <=> Oxaloacetate. (S)-Malate + NAD+ <=> Oxaloacetate + NADH + H+ (R00342, EC 1.1.1.37). Catalysed by malate dehydrogenase: CFP65_2859.

Further reactions:
Acetyl-CoA => Acetoacetyl-CoA. 2 Acetyl-CoA <=> CoA + Acetoacetyl-CoA (R00238, EC 2.3.1.9). Catalysed by acetyl-CoA C-acetyltransferase: CFP65_1526, CFP65_4667, CFP65_4998.
(2S)-Ethylmalonyl-CoA <=> (2R)-Ethylmalonyl-CoA (R09979, EC 5.1.99.1). Catalysed by methylmalonyl-CoA/ethylmalonyl-CoA epimerase: CFP65_4997.
(2R)-Ethylmalonyl-CoA <=> (2S)-Methylsuccinyl-CoA (R09292, EC 5.4.99.63). Catalysed by ethylmalonyl-CoA mutase: CFP65_5573.
2-Phosphoglycolate => Glycolate. 2-Phosphoglycolate + H2O <=> Glycolate + Orthophosphate (R01334, EC 3.1.3.18). Catalysed by phosphoglycolate phosphatase: CFP65_3086, CFP65_4398.
Glycolate + Oxygen <=> Glyoxylate + Hydrogen peroxide (R00475, EC 1.1.3.15). Catalysed by glycolate dehydrogenase FAD-linked subunit: CFP65_3592.
Hydrogen peroxide => Oxygen. 2 Hydrogen peroxide <=> Oxygen + 2 H2O (R00009, EC 1.11.1.6). Catalysed by catalase: CFP65_0985, CFP65_1471, CFP65_4873, CFP65_6326.
Glyoxylate + L-Glutamate => 2-Oxoglutarate + Glycine. Glycine + 2-Oxoglutarate <=> Glyoxylate + L-Glutamate (R00372, EC 2.6.1.-). Catalysed by 2-aminoadipate transaminase: CFP65_4275.
Glyoxylate => Glycine. L-Alanine + Glyoxylate <=> Pyruvate + Glycine (R00369, EC 2.6.1.-). Catalysed by 2-aminoadipate transaminase: CFP65_4275.
Glycine => L-Serine. 5,10-Methylenetetrahydrofolate + Glycine + H2O <=> Tetrahydrofolate + L-Serine (R00945, EC 2.1.2.1). Catalysed by glycine hydroxymethyltransferase: CFP65_4966, CFP65_5043.
Hydroxypyruvate => D-Glycerate. D-Glycerate + NAD+ <=> Hydroxypyruvate + NADH + H+ (R01388, EC 1.1.1.26). Catalysed by glyoxylate reductase: CFP65_4440.
Glycine => Ammonia. Glycine + Tetrahydrofolate + NAD+ <=> 5,10-Methylenetetrahydrofolate + Ammonia + CO2 + NADH + H+ (R01221, EC 1.4.1.27). Catalysed by glycine cleavage system P protein (glycine dehydrogenase): CFP65_6787; glycine cleavage system P protein (glycine dehydrogenase) subunit 1: CFP65_0175; glycine cleavage system P protein (glycine dehydrogenase) subunit 2: CFP65_0176; dihydrolipoyl dehydrogenase: CFP65_1964; glycine cleavage system T protein (aminomethyltransferase): CFP65_5045; glycine cleavage system H protein: CFP65_5044.
L-Glutamate => L-threo-3-Methylaspartate. L-threo-3-Methylaspartate <=> L-Glutamate (R00262, EC 5.4.99.1). Catalysed by methylaspartate mutase sigma subunit: CFP65_4220.
Glyoxylate => 2-Hydroxy-3-oxopropanoate. 2 Glyoxylate <=> 2-Hydroxy-3-oxopropanoate + CO2 (R00013, EC 4.1.1.47). Catalysed by tartronate-semialdehyde synthase: CFP65_2187.
Formate <=> CO2. Formate + NAD+ <=> H+ + CO2 + NADH (R00519, EC 1.17.1.9). Catalysed by formate dehydrogenase subunit gamma: CFP65_6613.
2-Oxoglutarate + Glyoxylate => 2-Hydroxy-3-oxoadipate. 2-Hydroxy-3-oxoadipate + CO2 <=> 2-Oxoglutarate + Glyoxylate (R00474, EC 2.2.1.5). Catalysed by multifunctional 2-oxoglutarate metabolism enzyme: CFP65_4926.
Glycolate => Glyoxylate. Glycolate + Acceptor <=> Glyoxylate + Reduced acceptor (R00476, EC 1.1.99.14). Catalysed by glycolate dehydrogenase FAD-linked subunit: CFP65_3592.
Glycolate <=> Glyoxylate. Glycolate + NAD+ <=> Glyoxylate + NADH + H+ (R00717, EC 1.1.1.26). Catalysed by glyoxylate reductase: CFP65_4440.
L-Glutamate => L-Glutamine. ATP + L-Glutamate + Ammonia <=> ADP + Orthophosphate + L-Glutamine (R00253, EC 6.3.1.2). Catalysed by glutamine synthetase: CFP65_1983, CFP65_2061, CFP65_5542, CFP65_5586, CFP65_7566.
Hydroxypyruvate <=> 2-Hydroxy-3-oxopropanoate (R01394, EC 5.3.1.22). Catalysed by hydroxypyruvate isomerase: CFP65_6321.
D-Glycerate <=> 2-Hydroxy-3-oxopropanoate. D-Glycerate + NAD+ <=> 2-Hydroxy-3-oxopropanoate + NADH + H+ (R01745, EC 1.1.1.60). Catalysed by 2-hydroxy-3-oxopropionate reductase: CFP65_6322.
D-Glycerate <=> 2-Hydroxy-3-oxopropanoate. D-Glycerate + NADP+ <=> 2-Hydroxy-3-oxopropanoate + NADPH + H+ (R01747, EC 1.1.1.60). Catalysed by 2-hydroxy-3-oxopropionate reductase: CFP65_6322.
D-Glycerate => 2-Phospho-D-glycerate. D-Glycerate + ATP <=> 2-Phospho-D-glycerate + ADP (R08572, EC 2.7.1.165). Catalysed by glycerate 2-kinase: CFP65_6323.
Acetate => Acetyl-CoA. ATP + Acetate + CoA <=> AMP + Diphosphate + Acetyl-CoA (R00235, EC 6.2.1.1). Catalysed by acetyl-CoA synthetase: CFP65_3445, CFP65_4218, CFP65_5929.
4-Hydroxy-2-oxoglutarate <=> Pyruvate + Glyoxylate (R00470, EC 4.1.3.42). Catalysed by 2-dehydro-3-deoxyphosphogluconate aldolase / (4S)-4-hydroxy-2-oxoglutarate aldolase: CFP65_2160, CFP65_6534, CFP65_7324.
N-Formylderivatives => Formate. 10-Formyltetrahydrofolate + H2O <=> Formate + Tetrahydrofolate (R00944, EC 3.5.1.10). Catalysed by formyltetrahydrofolate deformylase: CFP65_4450.

Modules complete in this genome:
Propanoyl-CoA metabolism, propanoyl-CoA => succinyl-CoA (M00741)
Glycine cleavage system (M00621)
